# Phytohormone action > jasmonic acid > perception and signal transduction > receptor complex

Organism: Lonicera japonica
Source: MapMan bin assignment (PLAZA 5.0)

Phytohormone action > jasmonic acid > perception and signal transduction > receptor complex > component COI (2):
- Lj1C950G16
- Lj8C72G3

Phytohormone action > jasmonic acid > perception and signal transduction > receptor complex > component JAZ (1):
- Lj7A689T75

Identifier: 11.7.2.1
Parent bin: Phytohormone action > jasmonic acid > perception and signal transduction
Child terms with annotated genes: Phytohormone action > jasmonic acid > perception and signal transduction > receptor complex > component COI (2); Phytohormone action > jasmonic acid > perception and signal transduction > receptor complex > component JAZ (1)
